Cell cycle organisation > mitosis and meiosis > metaphase to anaphase transition > Anaphase-Promoting Complex/Cyclosome (APC/C)-dependent ubiquitination
Carica papaya, MapMan bin assignment (PLAZA 5.0)

Identifier: 13.3.3.1
Parent bin: Cell cycle organisation > mitosis and meiosis > metaphase to anaphase transition
Child terms with annotated genes: Cell cycle organisation > mitosis and meiosis > metaphase to anaphase transition > Anaphase-Promoting Complex/Cyclosome (APC/C)-dependent ubiquitination > APC/C E3 ubiquitin protein ligase complex (10); Cell cycle organisation > mitosis and meiosis > metaphase to anaphase transition > Anaphase-Promoting Complex/Cyclosome (APC/C)-dependent ubiquitination > E2 ubiquitin-conjugating protein (2); Cell cycle organisation > mitosis and meiosis > metaphase to anaphase transition > Anaphase-Promoting Complex/Cyclosome (APC/C)-dependent ubiquitination > activator protein (FZR) (1); Cell cycle organisation > mitosis and meiosis > metaphase to anaphase transition > Anaphase-Promoting Complex/Cyclosome (APC/C)-dependent ubiquitination > activator protein (CDC20) (2); Cell cycle organisation > mitosis and meiosis > metaphase to anaphase transition > Anaphase-Promoting Complex/Cyclosome (APC/C)-dependent ubiquitination > regulatory protein (OSD1/UVI4) (2)

Cell cycle organisation > mitosis and meiosis > metaphase to anaphase transition > Anaphase-Promoting Complex/Cyclosome (APC/C)-dependent ubiquitination > APC/C E3 ubiquitin protein ligase complex (10):
Cpa.g.sc1.50, Cpa.g.sc109.17, Cpa.g.sc119.28, Cpa.g.sc1214.2, Cpa.g.sc19.161, Cpa.g.sc27.117, Cpa.g.sc35.32, Cpa.g.sc40.52, Cpa.g.sc6.131, Cpa.g.sc77.24

Cell cycle organisation > mitosis and meiosis > metaphase to anaphase transition > Anaphase-Promoting Complex/Cyclosome (APC/C)-dependent ubiquitination > E2 ubiquitin-conjugating protein (2):
Cpa.g.sc53.59 Cpa.g.sc84.4

Cell cycle organisation > mitosis and meiosis > metaphase to anaphase transition > Anaphase-Promoting Complex/Cyclosome (APC/C)-dependent ubiquitination > activator protein (FZR) (1):
- Cpa.g.sc1.424

Cell cycle organisation > mitosis and meiosis > metaphase to anaphase transition > Anaphase-Promoting Complex/Cyclosome (APC/C)-dependent ubiquitination > activator protein (CDC20) (2):
- Cpa.g.sc1199.2
- Cpa.g.sc39.120

Cell cycle organisation > mitosis and meiosis > metaphase to anaphase transition > Anaphase-Promoting Complex/Cyclosome (APC/C)-dependent ubiquitination > regulatory protein (OSD1/UVI4) (2):
- Cpa.g.sc85.97
- Cpa.g.sc85.98
